Carbohydrate metabolism > starch metabolism > biosynthesis
Brassica oleracea, MapMan bin assignment (PLAZA 5.0)

Identifier: 3.2.2
Parent bin: Carbohydrate metabolism > starch metabolism
Child terms with annotated genes: Carbohydrate metabolism > starch metabolism > biosynthesis > plastidial phosphoglucose isomerase (2); Carbohydrate metabolism > starch metabolism > biosynthesis > plastidial phosphoglucomutase (1); Carbohydrate metabolism > starch metabolism > biosynthesis > ADP-glucose pyrophosphorylase (8); Carbohydrate metabolism > starch metabolism > biosynthesis > starch synthase activities (8); Carbohydrate metabolism > starch metabolism > biosynthesis > starch branching enzyme (3); Carbohydrate metabolism > starch metabolism > biosynthesis > ISA1-ISA2 isoamylase-type starch debranching complex (3)

Carbohydrate metabolism > starch metabolism > biosynthesis > plastidial phosphoglucose isomerase (2):
BolC1t01923H, BolC7t45864H

Carbohydrate metabolism > starch metabolism > biosynthesis > plastidial phosphoglucomutase (1):
BolC9t57005H

Carbohydrate metabolism > starch metabolism > biosynthesis > ADP-glucose pyrophosphorylase (8):
BolC7t41513H, BolC5t29175H, BolC7t46741H, BolC5t31359H, BolC9t58570H, BolC7t44426H, BolC2t06946H, BolC4t26668H

Carbohydrate metabolism > starch metabolism > biosynthesis > starch synthase activities (8):
BolC8t48555H BolC8t49121H BolC1t05933H BolC5t35123H BolC5t32547H BolC7t44873H BolC4t26210H BolC5t29724H

Carbohydrate metabolism > starch metabolism > biosynthesis > starch branching enzyme (3):
BolC4t22818H, BolC5t33106H, BolC9t60062H

Carbohydrate metabolism > starch metabolism > biosynthesis > ISA1-ISA2 isoamylase-type starch debranching complex (3):
- BolC5t28961H
- BolC8t46852H
- BolC4t22374H
